Organism: Schwartzia succinivorans DSM 10502. Proteins placed by automatic annotation (unreviewed entries).

Sub-pathway: UMP from uracil
Step 1 of 1: uracil phosphoribosyltransferase (EC 2.4.2.9). Genes: upp (SAMN02745190_00048, A0A1M4S9X5)
  UMP + diphosphate = 5-phospho-alpha-D-ribose 1-diphosphate + uracil [RHEA:13017]

Pathway: UMP biosynthesis via salvage pathway (pyrimidine metabolism) in Schwartzia succinivorans DSM 10502.
